A KEGG organism pathway
Organism: Halosimplex litoreum (Prokaryotes > Archaea > Methanobacteriota > Halosimplex)
The steps and any description are KEGG's general ones. This genome's genes are matched to them by orthology.

## Reactions
* 3-Hydroxyanthranilate => Cinnavalininate. 2 3-Hydroxyanthranilate + 4 Oxygen <=> Cinnavalininate + 2 Superoxide + 2 Hydrogen peroxide + 2 H+ (R02670, EC 1.11.1.21). Catalysed by catalase-peroxidase: katG (I7X12_14325).
* Indole-3-acetaldehyde => Indole-3-acetate. Indole-3-acetaldehyde + NAD+ + H2O <=> Indole-3-acetate + NADH + H+ (R02678, EC 1.2.1.3). Catalysed by aldehyde dehydrogenase (NAD+): I7X12_19715.
* 2-Oxoadipate => Glutaryl-CoA. 2-Oxoadipate + CoA + NAD+ <=> Glutaryl-CoA + CO2 + NADH + H+ (R01933, EC 1.2.1.-). Catalysed by dihydrolipoyl dehydrogenase: lpdA (I7X12_08880).
* Glutaryl-CoA => Crotonoyl-CoA. Glutaryl-CoA + Electron-transferring flavoprotein <=> Crotonoyl-CoA + Reduced electron-transferring flavoprotein + CO2 (R02488, EC 1.3.8.6). Catalysed by glutaryl-CoA dehydrogenase: I7X12_11365.
* Acetoacetyl-CoA => Acetyl-CoA. 2 Acetyl-CoA <=> CoA + Acetoacetyl-CoA (R00238, EC 2.3.1.9). Catalysed by acetyl-CoA C-acetyltransferase: I7X12_16760, I7X12_03405, I7X12_04705, I7X12_20005.
* 5-Hydroxyindoleacetaldehyde => 5-Hydroxyindoleacetate. 5-Hydroxyindoleacetaldehyde + NAD+ + H2O <=> 5-Hydroxyindoleacetate + H+ + NADH (R04903, EC 1.2.1.3). Catalysed by aldehyde dehydrogenase (NAD+): I7X12_19715.

Name of this pathway: Tryptophan metabolism - Halosimplex litoreum
KEGG pathway hlt00380
Class: Metabolism > Amino acid metabolism
